Pathway: Endocytosis - Vespa crabro (European hornet)
KEGG pathway vcrb04144
Organism: Vespa crabro (European hornet) (Eukaryotes > Animals > Insects > Hymenoptera)
The steps and any description are KEGG's general ones. This genome's genes are matched to them by orthology.
Class: Cellular Processes > Transport and catabolism

Interactions and regulation (reference wiring, genes placed by orthology):
- babo phosphorylates Smox.
- The complex of EndoA/EndoB + Cbl binds Egfr/124431604 [FGFR2].
- Eps-15 binds Egfr/124431604 [FGFR2].
- Cbl group (Cbl, Nedd4, elgi, Smurf, Su(dx), 124422504 [TRAF6]) ubiquitinates Egfr/124431604 [FGFR2].
- Src64B phosphorylates 124430379 [CAV3].
- Vps45 binds Rbsn-5.
- Rbsn-5 binds Past1.
- Past1 binds Rip11.
- Rip11 binds Rab11.
- Vps60 binds Vps4.
- Vps4 binds Vta1.
- 124425204 [CHMP7] binds shrb.
- shrb binds ALiX.
- Chmp1 binds the complex of Vps4 + Vta1 and Vps2.
- Hrs binds Stam.
- Mvb12 binds ALiX.

Genes:
- Arf51F (124428475): ADP-ribosylation factor 6 [K07941]
- PIP5K59B (124423164): phosphatidylinositol 4-phosphate 5-kinase type-1 beta isoform X1 [K00889; EC 2.7.1.68]
- Pld (124431450): phospholipase D2 isoform X1 [K01115; EC 3.1.4.4]
- shi (124426933): dynamin isoform X1 [K01528; EC 3.6.5.5]
- Chc (124430999): clathrin heavy chain isoform X1 [K04646]
- AP-2alpha (124430813): AP-2 complex subunit alpha isoform X1 [K11824]
- AP-2mu (124424424): AP-2 complex subunit mu [K11826]
- AP-2sigma (124426224): AP-2 complex subunit sigma [K11827]
- babo (124422230): TGF-beta receptor type-1 isoform X1 [K04674; EC 2.7.11.30]
- Sara (124426906): zinc finger FYVE domain-containing protein 16 isoform X1 [K04679]
- Smox (124425402): mothers against decapentaplegic homolog 2 isoform X1 [K23605]
- Egfr (124422177): epidermal growth factor receptor isoform X1 [K04361; EC 2.7.10.1]
- 124431604: fibroblast growth factor receptor homolog 1-like isoform X1 [K05093; EC 2.7.10.1]
- Cbl (124429110): E3 ubiquitin-protein ligase CBL-B-B isoform X1 [K04707; EC 2.3.2.27]
- EndoA (124430150): endophilin-A isoform X1 [K11247]
- EndoB (124421661): endophilin-B1 isoform X1 [K11248]
- Amph (124428120): amphiphysin isoform X1 [K12562]
- Eps-15 (124430615): epidermal growth factor receptor substrate 15-like 1 isoform X1 [K12472]
- Nedd4 (124427909): E3 ubiquitin-protein ligase Nedd-4 isoform X1 [K10591; EC 2.3.2.26]
- 124422504: TNF receptor-associated factor 6-like [K03175; EC 2.3.2.27]
- elgi (124424102): E3 ubiquitin-protein ligase NRDP1 isoform X1 [K11981; EC 2.3.2.27]
- Smurf (124424928): E3 ubiquitin-protein ligase SMURF2 isoform X1 [K04678; EC 2.3.2.26]
- Su(dx) (124431341): E3 ubiquitin-protein ligase Su(dx) [K05633; EC 2.3.2.26]
- 124429518: low density lipoprotein receptor adapter protein 1-like isoform X1 [K12474]
- Dab (124429985): uncharacterized protein LOC124429985 [K12475]
- Gprk1 (124428115): G protein-coupled receptor kinase 1 isoform X1 [K00910; EC 2.7.11.15]
- Gprk2 (124422098): G protein-coupled receptor kinase 2 [K08291; EC 2.7.11.16]
- krz (124425993): beta-arrestin-1 isoform X1 [K04439]
- 124429680: phosrestin-2-like isoform X1 [K04439]
- 124426635: neural Wiskott-Aldrich syndrome protein-like [K23612]
- Arp2 (124422085): actin-related protein 2 isoform X1 [K17260]
- Arp3 (124427233): actin-related protein 3 [K18584]
- Arpc1 (124423284): actin-related protein 2/3 complex subunit 1A-A [K05757]
- Arpc2 (124430575): probable actin-related protein 2/3 complex subunit 2 [K05758]
- Arpc3A (124424895): actin-related protein 2/3 complex subunit 3-like isoform X1 [K05756]
- Arpc4 (124427162): actin-related protein 2/3 complex subunit 4 [K05755]
- Arpc5 (124424872): actin-related protein 2/3 complex subunit 5-C [K05754]
- 124423907: heat shock protein 68-like [K03283]
- Hsc70-4 (124425053): heat shock 70 kDa protein cognate 4 [K03283]
- 124425724: heat shock 70 kDa protein cognate 4-like [K03283]
- SWIP (124428067): WASH complex subunit 4 [K18465]
- Strump (124429809): WASH complex subunit 5 isoform X1 [K18464]
- nclb (124430187): WASH complex subunit 2 isoform X1 [K18462]
- CCDC53 (124424973): WASH complex subunit 3 isoform X1 [K18463]
- cpa (124425975): F-actin-capping protein subunit alpha [K10364]
- cpb (124421870): F-actin-capping protein subunit beta [K10365]
- Vps29 (124432265): vacuolar protein sorting-associated protein 29 [K18467]
- Vps26 (124426247): vacuolar protein sorting-associated protein 26B-like [K18466]
- Vps35 (124424726): vacuolar protein sorting-associated protein 35 isoform X1 [K18468]
- Snx3 (124428088): sorting nexin-12 [K17918]
- 124427472: ubiquitin carboxyl-terminal hydrolase 8-like [K11839; EC 3.4.19.12]
- 124422456: STAM-binding protein-like [K11866; EC 3.4.19.12]
- Rab7 (124428196): ras-related protein rab7 [K07897; EC 3.6.5.2]
- Hrs (124426248): hepatocyte growth factor-regulated tyrosine kinase substrate isoform X1 [K12182]
- Stam (124421737): signal transducing adapter molecule 1 isoform X1 [K04705]
- TSG101 (124421728): tumor susceptibility gene 101 protein [K12183]
- Mvb12 (124429825): multivesicular body subunit 12A [K12186]
- Vps28 (124421776): vacuolar protein sorting-associated protein 28 homolog isoform X1 [K12184]
- Vsp37A (124424503): vacuolar protein sorting-associated protein 37A [K12185]
- Vps37B (124427587): vacuolar protein sorting-associated protein 37B [K12185]
- lsn (124431778): vacuolar-sorting protein SNF8 [K12188]
- Vps36 (124429156): vacuolar protein-sorting-associated protein 36 [K12190]
- Vps25 (124425978): vacuolar protein-sorting-associated protein 25 [K12189]
- Vps20 (124421864): charged multivesicular body protein 6 isoform X1 [K12195]
- shrb (124432975): charged multivesicular body protein 4b [K12194]
- Vps24 (124423075): charged multivesicular body protein 3 [K12193]
- Vps2 (124430533): charged multivesicular body protein 2a [K12191]
- 124425204: charged multivesicular body protein 7 [K15053]
- Vps4 (124426605): vacuolar protein sorting-associated protein 4 [K12196]
- Vta1 (124426697): vacuolar protein sorting-associated protein VTA1 homolog [K12199]
- Chmp1 (124432056): charged multivesicular body protein 1b [K12197]
- Vps60 (124424237): charged multivesicular body protein 5 [K12198]
- Ist1 (124421709): IST1 homolog [K19476]
- ALiX (124428698): programmed cell death 6-interacting protein [K12200]
- 124429914: maspardin-like [K19367]
- Lerp (124432869): cation-independent mannose-6-phosphate receptor isoform X1 [K06564]
- Snx1 (124425881): sorting nexin-2 [K17917]
- Snx6 (124425946): sorting nexin-6 isoform X1 [K17920]
- Src64B (124429443): tyrosine-protein kinase Src64B isoform X1 [K05704; EC 2.7.10.2]
- Rho1 (124428124): ras-like GTP-binding protein Rho1 isoform X1 [K04513]
- 124430379: caveolin-3-like isoform X1 [K12959]
- Rab5 (124424833): ras-related protein Rab-5B isoform X1 [K07888]
- Rbpn-5 (124426687): rab GTPase-binding effector protein 1 [K12480]
- Rbsn-5 (124431248): rabenosyn-5 [K12481]
- 124429941: RUN and FYVE domain-containing protein 2-like isoform X1 [K12482]
- Past1 (124430513): EH domain-containing protein 3 [K12483]
- Vps45 (124425145): vacuolar protein sorting-associated protein 45 [K12479]
- 124424610: sorting nexin-4-like [K17919]
- Rab10 (124429459): ras-related protein Rab-10 [K07903]
- Rab8 (124427299): ras-related protein Rab-8A isoform X1 [K07901]
- Rab35 (124424184): ras-related protein Rab-35 isoform X1 [K07876]
- Rab11 (124426417): ras-related protein Rab-11A [K07904]
- Rip11 (124427757): rab11 family-interacting protein 1 [K12484]
- Khc (124429287): kinesin heavy chain [K10396; EC 5.6.1.3]
- nuf (124427661): rab11 family-interacting protein 4A [K12485]
- 124428335: partitioning defective 3 homolog [K04237]
- par-6 (124427853): partitioning defective protein 6 [K06093]
- aPKC (124424350): atypical protein kinase [K06069; EC 2.7.11.13]
